7,8-dihydroneopterin triphosphate biosynthesis in Marisediminitalea alba

Class: Cofactor biosynthesis. Proteins placed by automatic annotation (unreviewed entries).

Sub-pathway: 7,8-dihydroneopterin triphosphate from GTP
Step 1 of 1: GTP cyclohydrolase I (EC 3.5.4.16). Genes: folE (C6Y40_10745, A0A2S9VAU3)
  GTP + H2O = 7,8-dihydroneopterin 3'-triphosphate + formate + H(+) [RHEA:17473]
